Lysine degradation - Bacillus megaterium NBRC 15308 = ATCC 14581
KEGG pathway bmeg00310
Organism: Bacillus megaterium NBRC 15308 = ATCC 14581 (Prokaryotes > Bacteria > Bacilli > Priestia)
Derived from the reference map by orthology, which does not show that the pathway is active here.
Class: Metabolism > Amino acid metabolism

Reactions:
  5-Aminopentanoate <=> 5-Oxopentanoate. 5-Aminopentanoate + 2-Oxoglutarate <=> 5-Oxopentanoate + L-Glutamate (R02274, EC 2.6.1.48). Catalysed by 4-aminobutyrate aminotransferase / (S)-3-amino-2-methylpropionate transaminase / 5-aminovalerate transaminase: gabT (BG04_997).
  5-Oxopentanoate <=> Glutarate. 5-Oxopentanoate + NAD+ + H2O <=> Glutarate + NADH + H+ (R02401, EC 1.2.1.20). Catalysed by succinate-semialdehyde dehydrogenase / glutarate-semialdehyde dehydrogenase: BG04_3745, BG04_995.
  Acetoacetyl-CoA => Acetyl-CoA. 2 Acetyl-CoA <=> CoA + Acetoacetyl-CoA (R00238, EC 2.3.1.9). Catalysed by acetyl-CoA C-acetyltransferase: BG04_1324, BG04_2179, BG04_4744, BG04_4944.
  L-Lysine <=> D-Lysine (R00460, EC 5.1.1.10). Catalysed by amino-acid racemase: BG04_494.
  [Dihydrolipoyllysine-residue succinyltransferase] S-glutaryldihydrolipoyllysine => Glutaryl-CoA. Glutaryl-CoA + Enzyme N6-(dihydrolipoyl)lysine <=> CoA + [Dihydrolipoyllysine-residue succinyltransferase] S-glutaryldihydrolipoyllysine (R02571, EC 2.3.1.61). Catalysed by 2-oxoglutarate dehydrogenase E2 component (dihydrolipoamide succinyltransferase): sucB (BG04_5432).
  Enzyme N6-(dihydrolipoyl)lysine => Enzyme N6-(lipoyl)lysine. Enzyme N6-(dihydrolipoyl)lysine + NAD+ <=> Enzyme N6-(lipoyl)lysine + NADH + H+ (R07618, EC 1.8.1.4). Catalysed by dihydrolipoyl dehydrogenase: lpdA (BG04_1358), lpdA (BG04_3643), lpdA (BG04_4215).
  Cadaverine => 5-Aminopentanal. Cadaverine + 2-Oxoglutarate <=> 5-Aminopentanal + L-Glutamate (R12214, EC 2.6.1.82). Catalysed by putrescine aminotransferase: BG04_3159.
  L-Lysine <=> (3S)-3,6-Diaminohexanoate (R00461, EC 5.4.3.2). Catalysed by lysine 2,3-aminomutase: ablA (BG04_4750), ablA (BG04_954).
  (S)-5-Amino-3-oxohexanoic acid => Acetoacetate + L-3-Aminobutyryl-CoA. (S)-5-Amino-3-oxohexanoic acid + Acetyl-CoA <=> L-3-Aminobutyryl-CoA + Acetoacetate (R10564, EC 2.3.1.247). Catalysed by 3-keto-5-aminohexanoate cleavage enzyme: BG04_4018.
  Acetoacetate + Butanoyl-CoA => Acetoacetyl-CoA. Butanoyl-CoA + Acetoacetate <=> Butanoic acid + Acetoacetyl-CoA (R01365, EC 2.8.3.9). Catalysed by acetate CoA/acetoacetate CoA-transferase alpha subunit: BG04_958; acetate CoA/acetoacetate CoA-transferase beta subunit: BG04_957.
  D-Lysine <=> 6-Amino-2-oxohexanoate. D-Lysine + 2-Oxo acid <=> 6-Amino-2-oxohexanoate + D-Amino acid (R02851, EC 2.6.1.21). Catalysed by D-alanine transaminase: dat (BG04_952).
  4-Trimethylammoniobutanal => 4-Trimethylammoniobutanoate. 4-Trimethylammoniobutanal + NAD+ + H2O <=> 4-Trimethylammoniobutanoate + NADH + H+ (R03283, EC 1.2.1.3). Catalysed by aldehyde dehydrogenase (NAD+): BG04_287, BG04_3855, BG04_4339, BG04_4449.
